4-amino-4-deoxy-alpha-L-arabinose undecaprenyl phosphate biosynthesis in Trabulsiella guamensis ATCC 49490

Class: Glycolipid biosynthesis. Proteins placed by automatic annotation (unreviewed entries).

Sub-pathway: 4-amino-4-deoxy-alpha-L-arabinose undecaprenyl phosphate from UDP-4-deoxy-4-formamido-beta-L-arabinose and undecaprenyl phosphate
Step 1 of 2: undecaprenyl-phosphate 4-deoxy-4-formamido-L-arabinose transferase (EC 2.4.2.53). Genes: arnC (GTGU_03178, A0A085A2L1)
  UDP-4-deoxy-4-formamido-beta-L-arabinose + di-trans,octa-cis-undecaprenyl phosphate = 4-deoxy-4-formamido-alpha-L-arabinopyranosyl di-trans,octa-cis-undecaprenyl phosphate + UDP [RHEA:27722]
Step 2 of 2: 4-deoxy-4-formamido-L-arabinose-phosphoundecaprenol deformylase (EC 3.5.1.n3). Genes: arnD (GTGU_03176, A0A085A2K9)
  4-deoxy-4-formamido-alpha-L-arabinopyranosyl di-trans,octa-cis-undecaprenyl phosphate + H2O = 4-amino-4-deoxy-alpha-L-arabinopyranosyl di-trans,octa-cis-undecaprenyl phosphate + formate [RHEA:27734]
